DTTP biosynthesis in Nanosynbacter lyticus

Class: Pyrimidine metabolism. Proteins placed by automatic annotation (unreviewed entries).

Member: thymidylate synthase (EC 2.1.1.45). Genes: thyA (TM7x_02105, A0A6S4GU93)
  dUMP + (6R)-5,10-methylene-5,6,7,8-tetrahydrofolate = 7,8-dihydrofolate + dTMP [RHEA:12104]
